Organism: Saccharum spontaneum
Source: MapMan bin assignment (PLAZA 5.0)

Ribonuclease H2 complex (8):
Sspon.05G0009010-1A, Sspon.05G0009010-3C, Sspon.07G0018660-1A, Sspon.08G0002980-1A, Sspon.05G0009010-4D, Sspon.08G0002980-3C, Sspon.05G0009010-2B, Sspon.08G0002980-2B

Flap structure-specific endonuclease (2):
Sspon.07G0022340-2D, Sspon.07G0022340-1B

Ligase (4):
Sspon.01G0019980-1A, Sspon.01G0020010-1A, Sspon.01G0020010-2B, Sspon.01G0020010-3C

Auxiliary factor (1):
Sspon.05G0004460-2B

MapMan bin: Cell cycle organisation > DNA replication > maturation
Identifier: 13.2.4
Parent bin: Cell cycle organisation > DNA replication
Child terms with annotated genes: Cell cycle organisation > DNA replication > maturation > ribonuclease H2 complex (8); Cell cycle organisation > DNA replication > maturation > flap structure-specific endonuclease (FEN1) (2); Cell cycle organisation > DNA replication > maturation > DNA ligase (LIG1) (4); Cell cycle organisation > DNA replication > maturation > auxiliary factor (JHS1/DNA2) (1)
